Organism: Streptomyces triticiradicis. Proteins placed by automatic annotation (unreviewed entries).

Sub-pathway: NH(3) and pyruvate from L-alanine
Step 1 of 1: alanine dehydrogenase (EC 1.4.1.1). Genes: ald (F8144_41905, A0A7J5D2G0)
  L-alanine + NAD(+) + H2O = pyruvate + NH4(+) + NADH + H(+) [RHEA:18405]

Pathway: L-alanine degradation via dehydrogenase pathway (amino-acid degradation) in Streptomyces triticiradicis.
